L-methionine biosynthesis via salvage pathway in Actinacidiphila rubida

Class: Amino-acid biosynthesis. Proteins placed by automatic annotation (unreviewed entries).

Sub-pathway: L-methionine from S-methyl-5-thio-alpha-D-ribose 1-phosphate
Step 1 of 6: S-methyl-5-thioribose-1-phosphate isomerase (EC 5.3.1.23). Genes: mtnA (SAMN05216267_10073, A0A1H8HR02)
  5-(methylsulfanyl)-alpha-D-ribose 1-phosphate = 5-(methylsulfanyl)-D-ribulose 1-phosphate [RHEA:19989]
